Pathway: Fatty acid degradation - Legionella adelaidensis
KEGG pathway ladl00071
Organism: Legionella adelaidensis (Prokaryotes > Bacteria > other Gammaproteobacteria > Legionella)
Genes are placed on KEGG's reference pathway by orthology. The organism may not use every step.
Class: Metabolism > Lipid metabolism

## beta-Oxidation (module M00087, complete in this genome)
Step 1: Palmitoyl-CoA => trans-Hexadec-2-enoyl-CoA. Palmitoyl-CoA + FAD <=> trans-Hexadec-2-enoyl-CoA + FADH2 (R01279, EC 1.3.99.-). Catalysed by acyl-CoA dehydrogenase: caiA (NCTC12735_00169), yafH (NCTC12735_01960).
Step 2: trans-Hexadec-2-enoyl-CoA <=> (S)-3-Hydroxyhexadecanoyl-CoA. (S)-3-Hydroxyhexadecanoyl-CoA <=> trans-Hexadec-2-enoyl-CoA + H2O (R04738, EC 4.2.1.17). Catalysed by 3-hydroxyacyl-CoA dehydrogenase / enoyl-CoA hydratase / 3-hydroxybutyryl-CoA epimerase: yfcX (NCTC12735_01027).
Step 3: (S)-3-Hydroxyhexadecanoyl-CoA <=> 3-Oxopalmitoyl-CoA. (S)-3-Hydroxyhexadecanoyl-CoA + NAD+ <=> 3-Oxopalmitoyl-CoA + NADH + H+ (R04737, EC 1.1.1.35). Catalysed by 3-hydroxyacyl-CoA dehydrogenase / enoyl-CoA hydratase / 3-hydroxybutyryl-CoA epimerase: yfcX; 3-hydroxyacyl-CoA dehydrogenase: NCTC12735_00913.
Step 4: 3-Oxopalmitoyl-CoA <=> Tetradecanoyl-CoA + Acetyl-CoA. Tetradecanoyl-CoA + Acetyl-CoA <=> CoA + 3-Oxopalmitoyl-CoA (R03991, EC 2.3.1.16). Catalysed by acetyl-CoA acyltransferase: pcaF (NCTC12735_00912).
Step 5: Tetradecanoyl-CoA => trans-Tetradec-2-enoyl-CoA. Tetradecanoyl-CoA + FAD <=> trans-Tetradec-2-enoyl-CoA + FADH2 (R03990, EC 1.3.99.-). Catalysed by acyl-CoA dehydrogenase: caiA, yafH.
Step 6: trans-Tetradec-2-enoyl-CoA <=> (S)-3-Hydroxytetradecanoyl-CoA. (S)-3-Hydroxytetradecanoyl-CoA <=> trans-Tetradec-2-enoyl-CoA + H2O (R04740, EC 4.2.1.17). Catalysed by 3-hydroxyacyl-CoA dehydrogenase / enoyl-CoA hydratase / 3-hydroxybutyryl-CoA epimerase: yfcX.
Step 7: (S)-3-Hydroxytetradecanoyl-CoA <=> 3-Oxotetradecanoyl-CoA. (S)-3-Hydroxytetradecanoyl-CoA + NAD+ <=> 3-Oxotetradecanoyl-CoA + NADH (R04739, EC 1.1.1.35). Catalysed by 3-hydroxyacyl-CoA dehydrogenase / enoyl-CoA hydratase / 3-hydroxybutyryl-CoA epimerase: yfcX; 3-hydroxyacyl-CoA dehydrogenase: NCTC12735_00913.
Step 8: 3-Oxotetradecanoyl-CoA <=> Lauroyl-CoA + Acetyl-CoA. Lauroyl-CoA + Acetyl-CoA <=> CoA + 3-Oxotetradecanoyl-CoA (R03858, EC 2.3.1.16). Catalysed by acetyl-CoA acyltransferase: pcaF.
Step 9: Lauroyl-CoA => 2-trans-Dodecenoyl-CoA. Lauroyl-CoA + FAD <=> 2-trans-Dodecenoyl-CoA + FADH2 (R03857, EC 1.3.99.-). Catalysed by acyl-CoA dehydrogenase: caiA, yafH.
Step 10: 2-trans-Dodecenoyl-CoA <=> (S)-3-Hydroxydodecanoyl-CoA. (S)-3-Hydroxydodecanoyl-CoA <=> 2-trans-Dodecenoyl-CoA + H2O (R04170, EC 4.2.1.17). Catalysed by 3-hydroxyacyl-CoA dehydrogenase / enoyl-CoA hydratase / 3-hydroxybutyryl-CoA epimerase: yfcX.
Step 11: (S)-3-Hydroxydodecanoyl-CoA <=> 3-Oxododecanoyl-CoA. (S)-3-Hydroxydodecanoyl-CoA + NAD+ <=> 3-Oxododecanoyl-CoA + NADH + H+ (R04741, EC 1.1.1.35). Catalysed by 3-hydroxyacyl-CoA dehydrogenase / enoyl-CoA hydratase / 3-hydroxybutyryl-CoA epimerase: yfcX; 3-hydroxyacyl-CoA dehydrogenase: NCTC12735_00913.
Step 12: 3-Oxododecanoyl-CoA <=> Decanoyl-CoA + Acetyl-CoA. Decanoyl-CoA + Acetyl-CoA <=> CoA + 3-Oxododecanoyl-CoA (R04742, EC 2.3.1.16). Catalysed by acetyl-CoA acyltransferase: pcaF.
Step 13: Decanoyl-CoA => trans-Dec-2-enoyl-CoA. Decanoyl-CoA + FAD <=> trans-Dec-2-enoyl-CoA + FADH2 (R04754, EC 1.3.99.-). Catalysed by acyl-CoA dehydrogenase: caiA, yafH.
Step 14: trans-Dec-2-enoyl-CoA <=> (S)-Hydroxydecanoyl-CoA. (S)-Hydroxydecanoyl-CoA <=> trans-Dec-2-enoyl-CoA + H2O (R04744, EC 4.2.1.17). Catalysed by 3-hydroxyacyl-CoA dehydrogenase / enoyl-CoA hydratase / 3-hydroxybutyryl-CoA epimerase: yfcX.
Step 15: (S)-Hydroxydecanoyl-CoA <=> 3-Oxodecanoyl-CoA. (S)-Hydroxydecanoyl-CoA + NAD+ <=> 3-Oxodecanoyl-CoA + NADH + H+ (R04743, EC 1.1.1.35). Catalysed by 3-hydroxyacyl-CoA dehydrogenase: NCTC12735_00913.
Step 16: 3-Oxodecanoyl-CoA <=> Octanoyl-CoA + Acetyl-CoA. Octanoyl-CoA + Acetyl-CoA <=> CoA + 3-Oxodecanoyl-CoA (R03778, EC 2.3.1.16). Catalysed by acetyl-CoA acyltransferase: pcaF.
Step 17: Octanoyl-CoA => trans-Oct-2-enoyl-CoA. Octanoyl-CoA + FAD <=> trans-Oct-2-enoyl-CoA + FADH2 (R03777, EC 1.3.99.-). Catalysed by acyl-CoA dehydrogenase: caiA, yafH.
Step 18: trans-Oct-2-enoyl-CoA <=> (S)-3-Hydroxyoctanoyl-CoA. (S)-3-Hydroxyoctanoyl-CoA <=> trans-Oct-2-enoyl-CoA + H2O (R04746, EC 4.2.1.17). Catalysed by 3-hydroxyacyl-CoA dehydrogenase / enoyl-CoA hydratase / 3-hydroxybutyryl-CoA epimerase: yfcX.
Step 19: (S)-3-Hydroxyoctanoyl-CoA <=> 3-Oxooctanoyl-CoA. (S)-3-Hydroxyoctanoyl-CoA + NAD+ <=> 3-Oxooctanoyl-CoA + NADH + H+ (R04745, EC 1.1.1.35). Catalysed by 3-hydroxyacyl-CoA dehydrogenase / enoyl-CoA hydratase / 3-hydroxybutyryl-CoA epimerase: yfcX; 3-hydroxyacyl-CoA dehydrogenase: NCTC12735_00913.
Step 20: 3-Oxooctanoyl-CoA <=> Hexanoyl-CoA + Acetyl-CoA. Hexanoyl-CoA + Acetyl-CoA <=> CoA + 3-Oxooctanoyl-CoA (R04747, EC 2.3.1.16). Catalysed by acetyl-CoA acyltransferase: pcaF.
Step 21: Hexanoyl-CoA => trans-Hex-2-enoyl-CoA. Hexanoyl-CoA + FAD <=> trans-Hex-2-enoyl-CoA + FADH2 (R04751, EC 1.3.99.-). Catalysed by acyl-CoA dehydrogenase: caiA, yafH.
Step 22: trans-Hex-2-enoyl-CoA <=> (S)-Hydroxyhexanoyl-CoA. (S)-Hydroxyhexanoyl-CoA <=> trans-Hex-2-enoyl-CoA + H2O (R04749, EC 4.2.1.17). Catalysed by 3-hydroxyacyl-CoA dehydrogenase / enoyl-CoA hydratase / 3-hydroxybutyryl-CoA epimerase: yfcX.
Step 23: (S)-Hydroxyhexanoyl-CoA <=> 3-Oxohexanoyl-CoA. (S)-Hydroxyhexanoyl-CoA + NAD+ <=> 3-Oxohexanoyl-CoA + NADH + H+ (R04748, EC 1.1.1.35). Catalysed by 3-hydroxyacyl-CoA dehydrogenase / enoyl-CoA hydratase / 3-hydroxybutyryl-CoA epimerase: yfcX; 3-hydroxyacyl-CoA dehydrogenase: NCTC12735_00913.
Step 24: 3-Oxohexanoyl-CoA <=> Butanoyl-CoA + Acetyl-CoA. Acetyl-CoA + Butanoyl-CoA <=> CoA + 3-Oxohexanoyl-CoA (R01177, EC 2.3.1.16, 2.3.1.9). Catalysed by acetyl-CoA C-acetyltransferase: NCTC12735_01028, paaJ (NCTC12735_01381); acetyl-CoA acyltransferase: pcaF.
Step 25: Butanoyl-CoA => Crotonoyl-CoA. Butanoyl-CoA + FAD <=> FADH2 + Crotonoyl-CoA (R01175, EC 1.3.99.-). Catalysed by acyl-CoA dehydrogenase: caiA, yafH.
Step 26: Crotonoyl-CoA <=> (S)-3-Hydroxybutanoyl-CoA. (S)-3-Hydroxybutanoyl-CoA <=> Crotonoyl-CoA + H2O (R03026, EC 4.2.1.17). Catalysed by 3-hydroxyacyl-CoA dehydrogenase / enoyl-CoA hydratase / 3-hydroxybutyryl-CoA epimerase: yfcX.
Step 27: (S)-3-Hydroxybutanoyl-CoA <=> Acetoacetyl-CoA. (S)-3-Hydroxybutanoyl-CoA + NAD+ <=> Acetoacetyl-CoA + NADH + H+ (R01975, EC 1.1.1.35). Catalysed by 3-hydroxyacyl-CoA dehydrogenase / enoyl-CoA hydratase / 3-hydroxybutyryl-CoA epimerase: yfcX; 3-hydroxyacyl-CoA dehydrogenase: NCTC12735_00913.
Step 28: Acetoacetyl-CoA <=> Acetyl-CoA. 2 Acetyl-CoA <=> CoA + Acetoacetyl-CoA (R00238, EC 2.3.1.16, 2.3.1.9). Catalysed by acetyl-CoA C-acetyltransferase: NCTC12735_01028, paaJ; acetyl-CoA acyltransferase: pcaF.

## Further reactions
- Hexadecanoic acid <=> Palmitoyl-CoA. ATP + Hexadecanoic acid + CoA <=> AMP + Palmitoyl-CoA + Diphosphate (R01280, EC 6.2.1.3). Catalysed by long-chain-fatty-acid---CoA ligase: fadD (NCTC12735_00993).
- (S)-3-Hydroxybutanoyl-CoA <=> (R)-3-Hydroxybutanoyl-CoA (R03276, EC 5.1.2.3). Catalysed by 3-hydroxyacyl-CoA dehydrogenase / enoyl-CoA hydratase / 3-hydroxybutyryl-CoA epimerase: yfcX.
- Glutaryl-CoA => Crotonoyl-CoA. Glutaryl-CoA + FAD <=> FADH2 + Crotonoyl-CoA + CO2 (R02487, EC 1.3.8.6). Catalysed by glutaryl-CoA dehydrogenase: NCTC12735_00621.
- Primary alcohol <=> Aldehyde. Primary alcohol + NAD+ <=> Aldehyde + NADH + H+ (R00623, EC 1.1.1.1). Catalysed by alcohol dehydrogenase, propanol-preferring: NCTC12735_01074.

## Modules complete in this genome
- beta-Oxidation, acyl-CoA synthesis (M00086)
- beta-Oxidation (M00087)
